Galactose metabolism in Salinicola corii

Class: Carbohydrate metabolism. Proteins placed by automatic annotation (unreviewed entries).

Member: UDP-glucose 4-epimerase (EC 5.1.3.2). Genes: galE (F0A16_06560, A0A640WFH7)
  UDP-alpha-D-glucose = UDP-alpha-D-galactose [RHEA:22168]
